A KEGG organism pathway
Organism: Yersinia alsatica (Prokaryotes > Bacteria > Enterobacteria > Yersinia)
Genes are placed on KEGG's reference pathway by orthology. The organism may not use every step.

Reactions:
* 3-[(3aS,4S,5R,7aS)-5-Hydroxy-7a-methyl-1-oxooctahydro-1H-inden-4-yl]-3-oxopropanoyl-CoA => Acetyl-CoA + (3aS,4S,5R,7aS)-5-Hydroxy-7a-methyl-1-oxooctahydro-1H-indene-4-carboxyl-CoA. 3-[(3aS,4S,5R,7aS)-5-Hydroxy-7a-methyl-1-oxooctahydro-1H-inden-4-yl]-3-oxopropanoyl-CoA + CoA <=> (3aS,4S,5R,7aS)-5-Hydroxy-7a-methyl-1-oxooctahydro-1H-indene-4-carboxyl-CoA + Acetyl-CoA (R13479, EC 2.3.1.16). Catalysed by acetyl-CoA acyltransferase: fadI (N0H69_09895), fadA (N0H69_20575).
* 9-Carboxy-6-methyl-3,7-dioxononanoyl-CoA => Acetyl-CoA + 7-Carboxy-4-methyl-5-oxoheptanoyl-CoA. 9-Carboxy-6-methyl-3,7-dioxononanoyl-CoA + CoA <=> 7-Carboxy-4-methyl-5-oxoheptanoyl-CoA + Acetyl-CoA (R13483, EC 2.3.1.16). Catalysed by acetyl-CoA acyltransferase: fadI, fadA.
* 3,24-Dioxocholest-4-en-26-oyl-CoA => Propanoyl-CoA + 3-Oxochol-4-en-24-oyl-CoA. 3,24-Dioxocholest-4-en-26-oyl-CoA + CoA <=> 3-Oxochol-4-en-24-oyl-CoA + Propanoyl-CoA (R13467, EC 2.3.1.16). Catalysed by acetyl-CoA acyltransferase: fadI, fadA.
* 3,22-Dioxochol-4-en-24-oyl-CoA => Acetyl-CoA + 3-Oxopregnene-20-carboxyl-CoA. 3,22-Dioxochol-4-en-24-oyl-CoA + CoA <=> 3-Oxopregnene-20-carboxyl-CoA + Acetyl-CoA (R13471, EC 2.3.1.16). Catalysed by acetyl-CoA acyltransferase: fadI, fadA.

Name of this pathway: Steroid degradation - Yersinia alsatica
KEGG pathway yas00984
Class: Metabolism > Xenobiotics biodegradation and metabolism
